Pathway: Lipoic acid metabolism - Bisgaardia hudsonensis
KEGG pathway bhud00785
Organism: Bisgaardia hudsonensis (Prokaryotes > Bacteria > other Gammaproteobacteria > Bisgaardia)
Projected from a reference pathway through KEGG orthologs, so not all of it need apply to this organism.
Class: Metabolism > Metabolism of cofactors and vitamins

Pyruvate oxidation, pyruvate => acetyl-CoA (module M00307, complete in this genome)
1) Pyruvate + Thiamin diphosphate => 2-(alpha-Hydroxyethyl)thiamine diphosphate. Pyruvate + Thiamin diphosphate <=> 2-(alpha-Hydroxyethyl)thiamine diphosphate + CO2 (R00014, EC 1.2.4.1). Catalysed by pyruvate dehydrogenase E1 component: A6A11_04915.
2) 2-(alpha-Hydroxyethyl)thiamine diphosphate + Enzyme N6-(lipoyl)lysine <=> [Dihydrolipoyllysine-residue acetyltransferase] S-acetyldihydrolipoyllysine + Thiamin diphosphate (R03270, EC 1.2.4.1). Catalysed by pyruvate dehydrogenase E1 component: A6A11_04915.
3) [Dihydrolipoyllysine-residue acetyltransferase] S-acetyldihydrolipoyllysine => Acetyl-CoA + Enzyme N6-(dihydrolipoyl)lysine. Acetyl-CoA + Enzyme N6-(dihydrolipoyl)lysine <=> CoA + [Dihydrolipoyllysine-residue acetyltransferase] S-acetyldihydrolipoyllysine (R02569, EC 2.3.1.12). Catalysed by pyruvate dehydrogenase E2 component (dihydrolipoyllysine-residue acetyltransferase): aceF (A6A11_04920).
- Alternative to steps 1-3: Pyruvate => Acetyl-CoA. Pyruvate + CoA + NAD+ <=> Acetyl-CoA + CO2 + NADH + H+ (R00209, EC 1.2.1.104). Catalysed by pyruvate dehydrogenase E1 component: A6A11_04915; dihydrolipoyl dehydrogenase: A6A11_04925; pyruvate dehydrogenase E2 component (dihydrolipoyllysine-residue acetyltransferase): aceF.
4) Enzyme N6-(dihydrolipoyl)lysine <=> Enzyme N6-(lipoyl)lysine. Enzyme N6-(dihydrolipoyl)lysine + NAD+ <=> Enzyme N6-(lipoyl)lysine + NADH + H+ (R07618, EC 1.8.1.4). Catalysed by dihydrolipoyl dehydrogenase: A6A11_04925.

Lipoic acid biosynthesis, plants and bacteria, octanoyl-ACP => dihydrolipoyl-E2/H (module M00881, complete in this genome)
1) Octanoyl-[acp] => [Lipoyl-carrier protein E2]-N6-octanoyl-L-lysine. Octanoyl-[acp] + Lipoyl-carrier protein E2 <=> [Lipoyl-carrier protein E2]-N6-octanoyl-L-lysine + Acyl-carrier protein (R12427, EC 2.3.1.181). Catalysed by lipoyl(octanoyl) transferase: A6A11_02025.
2) [Lipoyl-carrier protein E2]-N6-octanoyl-L-lysine => Enzyme N6-(dihydrolipoyl)lysine. [Lipoyl-carrier protein E2]-N6-octanoyl-L-lysine + [Fe-S] cluster scaffold protein carrying a [4Fe-4S]2+ cluster + 2 S-Adenosyl-L-methionine + 2 Reduced [2Fe-2S] ferredoxin + 8 H+ <=> Enzyme N6-(dihydrolipoyl)lysine + [Fe-S] cluster scaffold protein + 2 Hydrogen sulfide + 4 Fe2+ + 2 L-Methionine + 2 5'-Deoxyadenosine + 2 Oxidized [2Fe-2S] ferredoxin (R12423, EC 2.8.1.8). Catalysed by lipoyl synthase: A6A11_02030.
3) From the substrate of step 1: Octanoyl-[acp] => [Glycine cleavage system H]-N6-octanoyl-L-lysine. Octanoyl-[acp] + Glycine cleavage system H <=> [Glycine cleavage system H]-N6-octanoyl-L-lysine + Acyl-carrier protein (R12428, EC 2.3.1.181). Catalysed by lipoyl(octanoyl) transferase: A6A11_02025.
4) [Glycine cleavage system H]-N6-octanoyl-L-lysine => Dihydrolipoylprotein. [Glycine cleavage system H]-N6-octanoyl-L-lysine + [Fe-S] cluster scaffold protein carrying a [4Fe-4S]2+ cluster + 2 S-Adenosyl-L-methionine + 2 Reduced [2Fe-2S] ferredoxin + 8 H+ <=> Dihydrolipoylprotein + [Fe-S] cluster scaffold protein + 2 Hydrogen sulfide + 4 Fe2+ + 2 L-Methionine + 2 5'-Deoxyadenosine + 2 Oxidized [2Fe-2S] ferredoxin (R12424, EC 2.8.1.8). Catalysed by lipoyl synthase: A6A11_02030.

Further reactions
- Dihydrolipoylprotein <=> Lipoylprotein. Dihydrolipoylprotein + NAD+ <=> Lipoylprotein + NADH + H+ (R03815, EC 1.8.1.4). Catalysed by dihydrolipoyl dehydrogenase: A6A11_04925.
- 2-Oxoglutarate + Thiamin diphosphate => 3-Carboxy-1-hydroxypropyl-ThPP. 2-Oxoglutarate + Thiamin diphosphate <=> 3-Carboxy-1-hydroxypropyl-ThPP + CO2 (R00621, EC 1.2.4.2). Catalysed by 2-oxoglutarate dehydrogenase E1 component: A6A11_06405.
- 3-Carboxy-1-hydroxypropyl-ThPP + Enzyme N6-(lipoyl)lysine <=> [Dihydrolipoyllysine-residue succinyltransferase] S-succinyldihydrolipoyllysine + Thiamin diphosphate (R03316, EC 1.2.4.2). Catalysed by 2-oxoglutarate dehydrogenase E1 component: A6A11_06405.
- [Dihydrolipoyllysine-residue succinyltransferase] S-glutaryldihydrolipoyllysine => Enzyme N6-(dihydrolipoyl)lysine + Glutaryl-CoA. Glutaryl-CoA + Enzyme N6-(dihydrolipoyl)lysine <=> CoA + [Dihydrolipoyllysine-residue succinyltransferase] S-glutaryldihydrolipoyllysine (R02571, EC 2.3.1.61). Catalysed by 2-oxoglutarate dehydrogenase E2 component (dihydrolipoamide succinyltransferase): A6A11_06400.
- [Dihydrolipoyllysine-residue succinyltransferase] S-succinyldihydrolipoyllysine => Succinyl-CoA + Enzyme N6-(dihydrolipoyl)lysine. Succinyl-CoA + Enzyme N6-(dihydrolipoyl)lysine <=> CoA + [Dihydrolipoyllysine-residue succinyltransferase] S-succinyldihydrolipoyllysine (R02570, EC 2.3.1.61). Catalysed by 2-oxoglutarate dehydrogenase E2 component (dihydrolipoamide succinyltransferase): A6A11_06400.

Modules complete in this genome
- Pyruvate oxidation, pyruvate => acetyl-CoA (M00307)
- Lipoic acid biosynthesis, plants and bacteria, octanoyl-ACP => dihydrolipoyl-E2/H (M00881)
